Fructose and mannose metabolism - Microbulbifer celer
KEGG pathway mcel00051
Organism: Microbulbifer celer (Prokaryotes > Bacteria > other Gammaproteobacteria > Microbulbifer)
Genes are placed on KEGG's reference pathway by orthology. The organism may not use every step.
Class: Metabolism > Carbohydrate metabolism

GDP-Man biosynthesis, Fru-6P => GDP-Man (module M01000, complete in this genome):
1. D-Fructose 6-phosphate <=> D-Mannose 6-phosphate. D-Mannose 6-phosphate <=> D-Fructose 6-phosphate (R00772, EC 5.3.1.8). Catalysed by mannose-1-phosphate guanylyltransferase / mannose-6-phosphate isomerase: LPW13_11835.
2. D-Mannose 6-phosphate <=> D-Mannose 1-phosphate (R01818, EC 5.4.2.8). Catalysed by phosphomannomutase: LPW13_11800; phosphomannomutase / phosphoglucomutase: LPW13_16380.
3. D-Mannose 1-phosphate => GDP-mannose. GTP + D-Mannose 1-phosphate <=> Diphosphate + GDP-mannose (R00885, EC 2.7.7.13). Catalysed by mannose-1-phosphate guanylyltransferase / mannose-6-phosphate isomerase: LPW13_11835.

Further reactions:
* D-Fructose 6-phosphate => D-Fructose 1,6-bisphosphate. ATP + D-Fructose 6-phosphate <=> ADP + D-Fructose 1,6-bisphosphate (R00756, EC 2.7.1.11). Catalysed by ATP-dependent phosphofructokinase / diphosphate-dependent phosphofructokinase: LPW13_10515.
* D-Fructose 6-phosphate <=> D-Fructose 1,6-bisphosphate. Diphosphate + D-Fructose 6-phosphate <=> Orthophosphate + D-Fructose 1,6-bisphosphate (R00764, EC 2.7.1.90). Catalysed by ATP-dependent phosphofructokinase / diphosphate-dependent phosphofructokinase: LPW13_10515.
* D-Fructose 1,6-bisphosphate <=> D-Glyceraldehyde 3-phosphate. D-Fructose 1,6-bisphosphate <=> Glycerone phosphate + D-Glyceraldehyde 3-phosphate (R01068, EC 4.1.2.13). Catalysed by fructose-bisphosphate aldolase, class II: fba (LPW13_14025).
* D-Glyceraldehyde 3-phosphate <=> Glycerone phosphate (R01015, EC 5.3.1.1). Catalysed by triosephosphate isomerase (TIM): tpiA (LPW13_01355).
* D-Fructose 1-phosphate <=> Glycerone phosphate + D-Glyceraldehyde (R02568, EC 4.1.2.13). Catalysed by fructose-bisphosphate aldolase, class II: fba.
* 2-(alpha-D-Mannosyl)-3-phosphoglycerate => 2-O-(alpha-D-Mannosyl)-D-glycerate. 2-(alpha-D-Mannosyl)-3-phosphoglycerate + H2O <=> 2-O-(alpha-D-Mannosyl)-D-glycerate + Orthophosphate (R05790, EC 3.1.3.70). Catalysed by mannosyl-3-phosphoglycerate phosphatase: LPW13_04475.
* alpha-D-Glucose <=> D-Fructose (R00878, EC 5.3.1.5). Catalysed by xylose isomerase: xylA (LPW13_17565).
* D-Allose 6-phosphate <=> D-Allulose 6-phosphate (R09030, EC 5.3.1.6). Catalysed by ribose 5-phosphate isomerase B: LPW13_10545.

Modules complete in this genome:
* GDP-Man biosynthesis, Fru-6P => GDP-Man (M01000)
